# Lysine degradation - Cellulosimicrobium sp. TH-20
KEGG pathway cet00310
Organism: Cellulosimicrobium sp. TH-20 (Prokaryotes > Bacteria > Actinomycetota > Cellulosimicrobium)
The steps and any description are KEGG's general ones. This genome's genes are matched to them by orthology.
Class: Metabolism > Amino acid metabolism

Reactions
5-Oxopentanoate <=> Glutarate. 5-Oxopentanoate + NAD+ + H2O <=> Glutarate + NADH + H+ (R02401, EC 1.2.1.20). Catalysed by succinate-semialdehyde dehydrogenase / glutarate-semialdehyde dehydrogenase: gabD2 (B8281_17365), B8281_14810.
Glutaryl-CoA => Crotonoyl-CoA. Glutaryl-CoA + Electron-transferring flavoprotein <=> Crotonoyl-CoA + Reduced electron-transferring flavoprotein + CO2 (R02488, EC 1.3.8.6). Catalysed by glutaryl-CoA dehydrogenase: B8281_06470.
Acetoacetyl-CoA => Acetyl-CoA. 2 Acetyl-CoA <=> CoA + Acetoacetyl-CoA (R00238, EC 2.3.1.9). Catalysed by acetyl-CoA C-acetyltransferase: B8281_00940, B8281_06465, B8281_15540, B8281_16605.
Enzyme N6-(dihydrolipoyl)lysine => Enzyme N6-(lipoyl)lysine. Enzyme N6-(dihydrolipoyl)lysine + NAD+ <=> Enzyme N6-(lipoyl)lysine + NADH + H+ (R07618, EC 1.8.1.4). Catalysed by dihydrolipoyl dehydrogenase: B8281_10160, B8281_11240.
